Fatty acid beta-oxidation in Pseudomonas silesiensis

Class: Lipid metabolism. Proteins placed by automatic annotation (unreviewed entries).

Member: enoyl-CoA hydratase (EC 4.2.1.17); 3-hydroxyacyl-CoA dehydrogenase (EC 1.1.1.35); 3-hydroxybutyryl-CoA epimerase (EC 5.1.2.3); Delta(3)-Delta(2)-enoyl-CoA isomerase (EC 5.3.3.8). Genes: fadB (PMA3_08595, A0A191YR13)
  a (3S)-3-hydroxyacyl-CoA = a (2E)-enoyl-CoA + H2O [RHEA:16105]
  a (3S)-3-hydroxyacyl-CoA + NAD(+) = a 3-oxoacyl-CoA + NADH + H(+) [RHEA:22432]
  a 4-saturated-(3S)-3-hydroxyacyl-CoA = a (3E)-enoyl-CoA + H2O [RHEA:20724]
  (3S)-3-hydroxybutanoyl-CoA = (3R)-3-hydroxybutanoyl-CoA [RHEA:21760]
  a (3E)-enoyl-CoA = a 4-saturated (2E)-enoyl-CoA [RHEA:45228]
  a (3Z)-enoyl-CoA = a 4-saturated (2E)-enoyl-CoA [RHEA:45900]
Member: long-chain-acyl-CoA dehydrogenase (EC 1.3.8.8); medium-chain acyl-CoA dehydrogenase (EC 1.3.8.7). Genes: fadE (PMA3_06115, A0A191YPV9)
  a long-chain 2,3-saturated fatty acyl-CoA + oxidized [electron-transfer flavoprotein] + H(+) = a long-chain (2E)-enoyl-CoA + reduced [electron-transfer flavoprotein] [RHEA:17721]
  a medium-chain 2,3-saturated fatty acyl-CoA + oxidized [electron-transfer flavoprotein] + H(+) = a medium-chain (2E)-enoyl-CoA + reduced [electron-transfer flavoprotein] [RHEA:14477]
Member: acetyl-CoA C-acyltransferase (EC 2.3.1.16). Genes: fadA (PMA3_08600, A0A191YR17)
  an acyl-CoA + acetyl-CoA = a 3-oxoacyl-CoA + CoA [RHEA:21564]
Member: 3-hydroxyacyl-CoA dehydrogenase (EC 1.1.1.35). Genes: PMA3_20690 (A0A191YXE7)
  a (3S)-3-hydroxyacyl-CoA + NAD(+) = a 3-oxoacyl-CoA + NADH + H(+) [RHEA:22432]
Other members. Genes: PMA3_14880 (A0A191YUB8)
